Pathway: ABC transporters - Burkholderia latens
KEGG pathway blat02010
Organism: Burkholderia latens (Prokaryotes > Bacteria > Betaproteobacteria > Burkholderia)
Projected from a reference pathway through KEGG orthologs, so not all of it need apply to this organism.
Class: Environmental Information Processing > Membrane transport

The ATP-binding cassette (ABC) transporters form one of the largest known protein families, and are widespread in bacteria, archaea, and eukaryotes. They couple ATP hydrolysis to active transport of a wide variety of substrates such as ions, sugars, lipids, sterols, peptides, proteins, and drugs. The structure of a prokaryotic ABC transporter usually consists of three components; typically two integral membrane proteins each having six transmembrane segments, two peripheral proteins that bind and hydrolyze ATP, and a periplasmic (or lipoprotein) substrate-binding protein. Many of the genes for the three components form operons as in fact observed in many bacterial and archaeal genomes. On the other hand, in a typical eukaryotic ABC transporter, the membrane spanning protein and the ATP-binding protein are fused, forming a multi-domain protein with the membrane-spanning domain (MSD) and the nucleotide-binding domain (NBD).

## Interactions and regulation (reference wiring, genes placed by orthology)
Key: -> activation, -| inhibition, => induced expression, =| repressed expression, --- binding, -+- dissociation, ..> indirect effect, -/- lost interaction, ... state change.
Sulfate/Thiosulfate is linked to the complex of WK25_07905 [cysA] + WK25_07900 [cysW] + WK25_07895 [cysU] + WK25_14250 [cysP] (relation type not given)
Orthophosphate is linked to the complex of WK25_06505 [pstB] + pstA + pstC + WK25_06490 [pstS] (relation type not given)
L-Lysine/L-Arginine/L-Ornithine is linked to the complex of WK25_02105 [argT] group (WK25_02105 [argT], WK25_03950 [argT], WK25_05655 [argT], WK25_21850 [argT], WK25_28705 [argT]) + WK25_05605 [hisQ]/WK25_11660 [hisQ]/WK25_21290 [hisQ] + WK25_05610 [hisM]/WK25_11665 [hisM]/WK25_21295 [hisM] + WK25_05615 [hisP]/WK25_11670 [hisP]/WK25_21300 [hisP] (relation type not given)
L-Glutamine is linked to the complex of glnQ + glnP + glnH (relation type not given)
L-Histidine is linked to the complex of WK25_05615 [hisP]/WK25_11670 [hisP]/WK25_21300 [hisP] + WK25_05605 [hisQ]/WK25_11660 [hisQ]/WK25_21290 [hisQ] + WK25_05610 [hisM]/WK25_11665 [hisM]/WK25_21295 [hisM] + WK25_11655 [hisJ]/WK25_19060 [hisJ]/WK25_29305 [hisJ] (relation type not given)
Lipopolysaccharide is linked to the complex of WK25_04110 [wzt] + WK25_04105 [wzm] (relation type not given)
Taurine is linked to the complex of WK25_13915 [tauB] + WK25_13910 [tauC] + WK25_13920 [tauA] (relation type not given)
Alkanesulfonate is linked to the complex of WK25_02505 [ssuB] group (WK25_02505 [ssuB], WK25_07745 [ssuB], WK25_16070 [ssuB], WK25_23745 [ssuB]) + WK25_02510 [ssuC] group (WK25_02510 [ssuC], WK25_07740 [ssuC], WK25_16065 [ssuC], WK25_23750 [ssuC]) + WK25_02500 [ssuA] group (WK25_02500 [ssuA], WK25_07640 [ssuA], WK25_16075 [ssuA], WK25_20910 [ssuA], WK25_22710 [ssuA], WK25_22795 [ssuA], WK25_23735 [ssuA], WK25_23755 [ssuA], WK25_24720 [ssuA], WK25_25660 [ssuA]) (relation type not given)
L-Glutamate/L-Aspartate is linked to the complex of artP + WK25_03215 [gltJ] + WK25_03220 [gltK] + WK25_03210 [gltI] (relation type not given)
Octopine/Nopaline is linked to the complex of WK25_17240 [occP] + WK25_17250 [occQ] + WK25_17245 [occM] + WK25_17255 [occT] (relation type not given)
Lipo-oligosaccharide is linked to the complex of WK25_07865 [nodI] + WK25_07860 [nodJ] (relation type not given)
Fe3+ is linked to the complex of WK25_05745 [afuC]/WK25_23705 [afuC] + WK25_05750 [afuB]/WK25_23710 [afuB] + WK25_05755 [afuA]/WK25_23715 [afuA] (relation type not given)
Molybdate is linked to the complex of WK25_21930 [modC] + WK25_21935 [modB] + WK25_16680 [modA]/WK25_21940 [modA] (relation type not given)
L-Cystine is linked to the complex of artP + WK25_07680 [tcyB]/WK25_26675 [tcyB] + WK25_00400 [tcyA]/WK25_07685 [tcyA]/WK25_26670 [tcyA] (relation type not given)
Lipoprotein is linked to the complex of WK25_10230 [lolD] + WK25_10235 [lolC_E_F] (relation type not given)
Putrescine is linked to the complex of WK25_08515 [potI]/WK25_14515 [potI] + WK25_08525 [potG]/WK25_14505 [potG] + WK25_08530 [potF]/WK25_14500 [potF] + WK25_08520 [potH]/WK25_14510 [potH] (relation type not given)
2-Aminoethylphosphonate is linked to the complex of WK25_28325 [phnV] + WK25_28335 [phnT] + WK25_28340 [phnS] + WK25_28330 [phnU] (relation type not given)
Lipopolysaccharide is linked to the complex of WK25_13450 [lptB] + WK25_11980 [lptG] + WK25_11975 [lptF] (relation type not given)
Maltose/Maltodextrin is linked to WK25_12560 [malK]/WK25_29450 [malK]/WK25_04530 [msmX] (relation type not given)
Betaine/Choline/L-Proline is linked to the complex of WK25_27950 [proV] + WK25_27945 [proW] + WK25_17690 [proX] group (WK25_17690 [proX], WK25_27455 [proX], WK25_27555 [proX], WK25_27580 [proX], WK25_27935 [proX]) (relation type not given)
Betaine/Choline/L-Proline is linked to the complex of WK25_27810 [opuA] + WK25_27805 [opuBD]/WK25_27815 [opuBD] + WK25_27800 [opuC] (relation type not given)
Galactose oligosaccharide/Cyclomaltodextrin/Maltodextrin is linked to WK25_12560 [malK]/WK25_29450 [malK]/WK25_04530 [msmX] (relation type not given)
L-Valine/L-Leucine/L-Isoleucine is linked to the complex of livF group (livF, WK25_02230 [livF], WK25_02265 [livF], WK25_06905 [livF], WK25_12095 [livF]) + livG group (livG, WK25_02235 [livG], WK25_02270 [livG], WK25_06900 [livG], WK25_12100 [livG]) + livM group (livM, WK25_02235 [livG], WK25_02250 [livM], WK25_06895 [livM], WK25_12105 [livM]) + WK25_02240 [livH] group (WK25_02240 [livH], WK25_02255 [livH], WK25_06890 [livH], WK25_12110 [livH], WK25_27280 [livH]) + WK25_01340 [livK] group (WK25_01340 [livK], WK25_02130 [livK], WK25_02245 [livK], WK25_02260 [livK], WK25_05555 [livK], WK25_11000 [livK], WK25_12025 [livK], WK25_16990 [livK], WK25_18350 [livK], WK25_20630 [livK], WK25_23025 [livK], WK25_24135 [livK], WK25_27285 [livK], WK25_28385 [livK]) (relation type not given)
Melibiose/Raffinose/Isomaltotriose is linked to WK25_04530 [msmX] (relation type not given)
Mannitol/D-Sorbitol is linked to the complex of WK25_12560 [malK]/WK25_29450 [malK]/WK25_04530 [msmX] + WK25_12570 [smoG] + WK25_12575 [smoF] + WK25_12580 [smoE] (relation type not given)
D-Methionine is linked to the complex of WK25_05005 [metN]/WK25_28465 [metN] + WK25_05010 [metI]/WK25_28460 [metI] + WK25_05015 [metQ] group (WK25_05015 [metQ], WK25_13670 [metQ], WK25_20765 [metQ], WK25_28475 [metQ], WK25_28715 [metQ]) (relation type not given)
Urea is linked to the complex of WK25_04240 [urtE] + WK25_04245 [urtD] + WK25_04250 [urtC] + WK25_04255 [urtB] + WK25_04260 [urtA] (relation type not given)
Sucrose/Maltose/alpha,alpha-Trehalose is linked to WK25_04530 [msmX] (relation type not given)
Oligopeptide is linked to the complex of WK25_29130 [oppF] + oppD + WK25_29140 [oppC] + oppB + WK25_29150 [oppA] (relation type not given)
Dipeptide/Heme/5-Aminolevulinate is linked to the complex of WK25_14760 [dppF] + dppD + WK25_14770 [dppC] + WK25_14775 [dppB] + WK25_14145 [dppA]/WK25_14780 [dppA] (relation type not given)
alpha,alpha-Trehalose/Maltose is linked to WK25_12560 [malK]/WK25_29450 [malK] (relation type not given)
Glutathione is linked to the complex of WK25_23340 [gsiA] + WK25_23355 [gsiD] + WK25_23350 [gsiC] + WK25_23345 [gsiB] (relation type not given)
Cellobiose is linked to WK25_04530 [msmX] (relation type not given)
alpha-1,5-L-Arabinobiose/alpha-1,5-L-Arabinotriose/alpha-1,5-L-Arabinotetraose is linked to WK25_04530 [msmX] (relation type not given)
Chitobiose is linked to WK25_04530 [msmX] (relation type not given)
Phospholipid is linked to the complex of WK25_00635 [mlaF]/WK25_14005 [mlaF] + WK25_00630 [mlaE]/WK25_14010 [mlaE] + WK25_00615 [mlaC]/WK25_29540 [mlaC] + WK25_00625 [mlaD]/WK25_14000 [mlaD] + WK25_00610 [mlaB] (relation type not given)
Fe(III)hydroxamate is linked to the complex of WK25_08060 [fhuD] + WK25_08050 [fhuB] + WK25_08045 [fhuC] (relation type not given)
D-Glucose/D-Mannose is linked to the complex of WK25_04530 [msmX] + WK25_04525 [gtsC] + WK25_04520 [gtsB] + WK25_04515 [gtsA] (relation type not given)
L-Arabinose is linked to the complex of araG + araH + WK25_02995 [araF]/WK25_29405 [araF] (relation type not given)
D-Xylose is linked to the complex of WK25_19095 [xylG] + WK25_19100 [xylH] + WK25_19090 [xylF] (relation type not given)
AI-2/D-Ribose/D-Xylose is linked to the complex of WK25_07620 [rbsA] group (WK25_07620 [rbsA], WK25_07920 [rbsA], WK25_26410 [rbsA], WK25_27390 [rbsA]) + WK25_07615 [rbsC] group (WK25_07615 [rbsC], WK25_07925 [rbsC], WK25_26405 [rbsC], WK25_27385 [rbsC]) + WK25_07610 [rbsB] group (WK25_07610 [rbsB], WK25_07915 [rbsB], WK25_26415 [rbsB], WK25_27380 [rbsB]) (relation type not given)
D-Galactofuranose is linked to the complex of WK25_18725 [ytfQ] + WK25_18730 [ytfR] + WK25_18735 [ytfT]/WK25_18740 [ytfT] (relation type not given)
sn-Glycerol 3-phosphate is linked to the complex of WK25_00710 [ugpC] + WK25_00715 [ugpE] + WK25_00720 [ugpA] + WK25_00725 [ugpB] (relation type not given)
myo-Inositol is linked to the complex of WK25_06950 [inositol transport system ATP-binding protein] + WK25_06955 [inositol transport system permease protein] + WK25_06945 [inositol transport system substrate-binding protein] (relation type not given)

## Genes
WK25_14250: thiosulfate transporter subunit [K02048]
WK25_07890: sulfate transporter subunit [K23163]
WK25_07895: sulfate transporter [K02046]
WK25_07900: sulfate ABC transporter permease [K02047]
WK25_07905: sulfate ABC transporter ATP-binding protein [K02045; EC 7.3.2.3]
WK25_13920: taurine ABC transporter substrate-binding protein [K15551]
WK25_13910: taurine ABC transporter permease [K15552]
WK25_13915: nitrate ABC transporter ATP-binding protein [K10831; EC 7.6.2.7]
WK25_02500: nitrate ABC transporter substrate-binding protein [K15553]
WK25_07640: sulfonate ABC transporter substrate-binding protein [K15553]
WK25_16075: nitrate ABC transporter substrate-binding protein [K15553]
WK25_20910: nitrate ABC transporter substrate-binding protein [K15553]
WK25_22710: ABC transporter substrate-binding protein [K15553]
WK25_22795: nitrate ABC transporter substrate-binding protein [K15553]
WK25_23735: sulfonate ABC transporter substrate-binding protein [K15553]
WK25_23755: ABC transporter substrate-binding protein [K15553]
WK25_24720: sulfonate ABC transporter substrate-binding protein [K15553]
WK25_25660: sulfonate ABC transporter substrate-binding protein [K15553]
WK25_02510: ABC transporter permease [K15554]
WK25_07740: ABC transporter permease [K15554]
WK25_16065: ABC transporter permease [K15554]
WK25_23750: sulfonate ABC transporter permease [K15554]
WK25_02505: mannosyltransferase [K15555; EC 7.6.2.14]
WK25_07745: aliphatic sulfonate ABC transporter ATP-binding protein [K15555; EC 7.6.2.14]
WK25_16070: sulfonate ABC transporter ATP-binding protein [K15555; EC 7.6.2.14]
WK25_23745: ABC transporter [K15555; EC 7.6.2.14]
WK25_16680: molybdenum ABC transporter substrate-binding protein [K02020]
WK25_21940: molybdate ABC transporter substrate-binding protein [K02020]
WK25_21935: molybdenum ABC transporter permease [K02018]
WK25_21930: ABC transporter ATP-binding protein [K02017; EC 7.3.2.5]
WK25_05755: iron ABC transporter substrate-binding protein [K02012]
WK25_23715: iron ABC transporter substrate-binding protein [K02012]
WK25_05750: iron ABC transporter permease [K02011]
WK25_23710: spermidine/putrescine ABC transporter permease [K02011]
WK25_05745: ABC transporter [K02010; EC 7.2.2.7]
WK25_23705: lipase [K02010; EC 7.2.2.7]
WK25_08530: ABC transporter substrate-binding protein [K11073]
WK25_14500: ABC transporter substrate-binding protein [K11073]
WK25_08515: spermidine/putrescine ABC transporter permease [K11074]
WK25_14515: spermidine/putrescine ABC transporter permease [K11074]
WK25_08520: spermidine/putrescine ABC transporter permease [K11075]
WK25_14510: spermidine/putrescine ABC transporter permease [K11075]
WK25_08525: transporter [K11076; EC 7.6.2.16]
WK25_14505: transporter [K11076; EC 7.6.2.16]
WK25_28340: 2-aminoethylphosphonate ABC transporter substrate-binding protein [K11081]
WK25_28325: phosphonate ABC transporter permease [K11082]
WK25_28330: phosphonate ABC transporter permease [K11083]
WK25_28335: 2-aminoethylphosphonate ABC transport system ATP-binding subunit PhnT [K11084]
WK25_17690: glycine/betaine ABC transporter substrate-binding protein [K02002]
WK25_27455: glycine/betaine ABC transporter substrate-binding protein [K02002]
WK25_27555: glycine/betaine ABC transporter substrate-binding protein [K02002]
WK25_27580: glycine/betaine ABC transporter substrate-binding protein [K02002]
WK25_27935: glycine/betaine ABC transporter substrate-binding protein [K02002]
WK25_27945: choline ABC transporter permease subunit [K02001]
WK25_27950: glycine betaine/L-proline ABC transporter ATP-binding protein [K02000; EC 7.6.2.9]
WK25_27800: ABC transporter [K05845]
WK25_27805: ABC transporter permease [K05846]
WK25_27815: ABC transporter permease [K05846]
WK25_27810: amino acid ABC transporter ATP-binding protein [K05847; EC 7.6.2.9]
WK25_12560: maltose/maltodextrin transporter ATP-binding protein [K10111; EC 7.5.2.-]
WK25_29450: ABC transporter [K10111; EC 7.5.2.-]
WK25_04530: sugar ABC transporter ATP-binding protein [K10112; EC 7.5.2.-]
WK25_12580: sugar ABC transporter substrate-binding protein [K10227]
WK25_12575: sugar ABC transporter permease [K10228]
WK25_12570: sugar ABC transporter permease [K10229]
WK25_00615: toluene tolerance protein [K07323]
WK25_29540: ABC transporter [K07323]
WK25_00625: outer membrane lipid asymmetry maintenance protein MlaD [K02067]
WK25_14000: ABC transporter substrate-binding protein [K02067]
WK25_00630: ABC transporter permease [K02066]
WK25_14010: ABC transporter permease [K02066]
WK25_00610: anti-anti-sigma factor [K07122]
WK25_00635: ABC transporter ATP-binding protein [K02065]
WK25_14005: ABC transporter ATP-binding protein [K02065]
WK25_04515: sugar ABC transporter substrate-binding protein [K17315]
WK25_04520: ABC transporter permease [K17316]
WK25_04525: sugar ABC transporter permease [K17317]
WK25_07610: ABC transporter [K10439]
WK25_07915: LacI family transcriptional regulator [K10439]
WK25_26415: LacI family transcriptional regulator [K10439]
WK25_27380: LacI family transcriptional regulator [K10439]
WK25_07615: ribose ABC transporter permease [K10440]
WK25_07925: ABC transporter permease [K10440]
WK25_26405: sugar ABC transporter permease [K10440]
WK25_27385: ribose ABC transporter permease [K10440]
WK25_07620: D-ribose transporter ATP-binding protein [K10441; EC 7.5.2.7]
WK25_07920: sugar ABC transporter ATP-binding protein [K10441; EC 7.5.2.7]
WK25_26410: ribonucleotide-diphosphate reductase subunit alpha [K10441; EC 7.5.2.7]
WK25_27390: D-ribose transporter ATP-binding protein [K10441; EC 7.5.2.7]
WK25_02995: sugar ABC transporter substrate-binding protein [K10537]
WK25_29405: sugar ABC transporter substrate-binding protein [K10537]
araH (WK25_03005): L-arabinose transporter permease [K10538]
araH (WK25_29395): L-arabinose transporter permease [K10538]
araG (WK25_03000): L-arabinose transporter ATP-binding protein [K10539; EC 7.5.2.12]
araG (WK25_29400): L-arabinose transporter ATP-binding protein [K10539; EC 7.5.2.12]
WK25_18725: LacI family transcriptional regulator [K23508]
WK25_18735: sugar ABC transporter permease [K23509]
WK25_18740: ABC transporter permease [K23509]
WK25_18730: sugar ABC transporter ATP-binding protein [K10820; EC 7.5.2.9]
WK25_19090: sugar ABC transporter substrate-binding protein [K10543]
WK25_19100: sugar ABC transporter permease [K10544]
WK25_19095: D-xylose ABC transporter ATP-binding protein [K10545; EC 7.5.2.10]
WK25_06945: rhizopine-binding protein [K17213]
WK25_06955: ABC transporter [K17214]
WK25_06950: D-ribose transporter ATP-binding protein [K17215]
WK25_00725: glycerol-3-phosphate ABC transporter substrate-binding protein [K05813]
WK25_00720: glycerol-3-phosphate transporter permease [K05814]
WK25_00715: glycerol-3-phosphate transporter [K05815]
WK25_00710: glycerol-3-phosphate ABC transporter ATP-binding protein [K05816; EC 7.6.2.10]
WK25_06490: phosphate ABC transporter substrate-binding protein [K02040]
pstC (WK25_06495): phosphate transporter permease subunit PstC [K02037]
pstA (WK25_06500): phosphate transporter permease subunit PtsA [K02038]
WK25_06505: phosphate ABC transporter ATP-binding protein [K02036; EC 7.3.2.1]
WK25_02105: ABC transporter substrate-binding protein [K10013]
WK25_03950: ABC transporter substrate-binding protein [K10013]
WK25_05655: ABC transporter substrate-binding protein [K10013]
WK25_21850: ABC transporter substrate-binding protein [K10013]
WK25_28705: ABC transporter substrate-binding protein [K10013]
WK25_05610: amino acid ABC transporter permease [K10015]
WK25_11665: amino acid ABC transporter permease [K10015]
WK25_21295: amino acid ABC transporter permease [K10015]
WK25_05605: histidine ABC transporter permease [K10016]
WK25_11660: histidine ABC transporter permease [K10016]
WK25_21290: histidine ABC transporter permease [K10016]
WK25_05615: amino acid transporter [K10017; EC 7.4.2.1]
WK25_11670: amino acid transporter [K10017; EC 7.4.2.1]
WK25_21300: amino acid transporter [K10017; EC 7.4.2.1]
WK25_11655: ABC transporter substrate-binding protein [K10014]
WK25_19060: ABC transporter substrate-binding protein [K10014]
WK25_29305: ABC transporter substrate-binding protein [K10014]
glnH (WK25_22960): glutamine ABC transporter substrate-bindnig protein [K10036]
glnP (WK25_22965): glutamine ABC transporter permease [K10037]
glnQ (WK25_22970): glutamine ABC transporter ATP-binding protein [K10038; EC 7.4.2.1]
WK25_03210: ABC transporter [K10001]
WK25_03220: amino acid ABC transporter permease [K10002]
WK25_03215: amino acid ABC transporter permease [K10003]
artP (WK25_03225): arginine transporter ATP-binding subunit [K10004; EC 7.4.2.1]
WK25_17255: ABC transporter substrate-binding protein [K10018]
WK25_17245: ABC transporter permease [K10019]
WK25_17250: ABC transporter permease [K10020]
WK25_17240: amino acid transporter [K10021; EC 7.4.2.1]
WK25_00400: cysteine ABC transporter substrate-binding protein [K02424]
WK25_07685: cysteine ABC transporter substrate-binding protein [K02424]
WK25_26670: cysteine ABC transporter substrate-binding protein [K02424]
WK25_07680: ABC transporter permease [K10009]
WK25_26675: ABC transporter permease [K10009]
artP (WK25_26680): arginine transporter ATP-binding subunit [K10010; EC 7.4.2.1]
WK25_01340: branched chain amino acid ABC transporter substrate-binding protein [K01999]
WK25_02130: branched chain amino acid ABC transporter substrate-binding protein [K01999]
WK25_02245: branched-chain amino acid ABC transporter substrate-binding protein [K01999]
WK25_02260: ABC transporter permease [K01999]
WK25_05555: branched chain amino acid ABC transporter substrate-binding protein [K01999]
WK25_11000: ABC transporter permease [K01999]
WK25_12025: branched-chain amino acid ABC transporter substrate-binding protein [K01999]
WK25_16990: branched chain amino acid ABC transporter substrate-binding protein [K01999]
WK25_18350: branched chain amino acid ABC transporter substrate-binding protein [K01999]
WK25_20630: branched chain amino acid ABC transporter substrate-binding protein [K01999]
WK25_23025: branched chain amino acid ABC transporter substrate-binding protein [K01999]
WK25_24135: branched chain amino acid ABC transporter substrate-binding protein [K01999]
WK25_27285: branched chain amino acid ABC transporter substrate-binding protein [K01999]
WK25_28385: branched chain amino acid ABC transporter substrate-binding protein [K01999]
WK25_02240: ABC transporter permease [K01997]
WK25_02255: ABC transporter permease [K01997]
WK25_06890: ABC transporter permease [K01997]
WK25_12110: ABC transporter permease [K01997]
WK25_27280: branched-chain amino acid transporter permease subunit LivH [K01997]
WK25_02235: hypothetical protein [K01995, K01998]
WK25_02250: ABC transporter permease [K01998]
WK25_06895: branched-chain amino acid ABC transporter permease [K01998]
WK25_12105: ABC transporter ATP-binding protein [K01998]
livM (WK25_27275): branched-chain amino acid ABC transporter permease [K01998]
WK25_02270: ABC transporter ATP-binding protein [K01995]
WK25_06900: ABC transporter ATP-binding protein [K01995]
WK25_12100: ABC transporter ATP-binding protein [K01995]
livG (WK25_27270): ABC transporter ATP-binding protein [K01995]
WK25_02230: ABC transporter ATP-binding protein [K01996]
WK25_02265: ABC transporter ATP-binding protein [K01996]
WK25_06905: ABC transporter ATP-binding protein [K01996]
WK25_12095: ABC transporter ATP-binding protein [K01996]
livF (WK25_27265): ABC transporter ATP-binding protein [K01996]
WK25_05015: metal ABC transporter substrate-binding protein [K02073]
WK25_13670: metal ABC transporter substrate-binding protein [K02073]
WK25_20765: metal ABC transporter substrate-binding protein [K02073]
WK25_28475: methionine ABC transporter substrate-binding protein [K02073]
WK25_28715: metal ABC transporter substrate-binding protein [K02073]
WK25_05010: DL-methionine transporter permease subunit [K02072]
WK25_28460: ABC transporter permease [K02072]
WK25_05005: phosphate ABC transporter ATP-binding protein [K02071]
WK25_28465: methionine ABC transporter ATP-binding protein [K02071]
WK25_04260: branched-chain amino acid ABC transporter substrate-binding protein [K11959]
WK25_04255: urea ABC transporter permease [K11960]
WK25_04250: urea ABC transporter permease subunit UrtC [K11961]
WK25_04245: urea ABC transporter ATP-binding protein UrtD [K11962]
WK25_04240: urea ABC transporter ATP-binding subunit UrtE [K11963]
WK25_29150: peptide ABC transporter substrate-binding protein [K15580]
oppB (WK25_29145): oligopeptide transporter permease [K15581]
WK25_29140: peptide ABC transporter permease [K15582]
oppD (WK25_29135): oligopeptide transporter ATP-binding component [K15583]
WK25_29130: peptide ABC transporter ATP-binding protein [K10823]
WK25_14145: peptide ABC transporter substrate-binding protein [K12368]
WK25_14780: peptide ABC transporter substrate-binding protein [K12368]
WK25_14775: peptide ABC transporter permease [K12369]
WK25_14770: peptide transporter [K12370]
dppD (WK25_14765): peptide ABC transporter ATP-binding protein [K12371]
WK25_14760: peptide ABC transporter ATP-binding protein [K12372]
WK25_23345: glutathione ABC transporter substrate-binding protein [K13889]
WK25_23350: glutathione ABC transporter permease [K13890]
WK25_23355: glutathione ABC transporter permease [K13891]
WK25_23340: glutathione ABC transporter ATP-binding protein [K13892]
WK25_09975: peptide ABC transporter substrate-binding protein [K13893]
WK25_09970: microcin ABC transporter permease [K13894]
WK25_09965: peptide ABC transporter permease [K13895]
WK25_09960: microcin ABC transporter ATP-binding protein [K13896]
WK25_08060: iron ABC transporter substrate-binding protein [K23227]
WK25_08050: iron ABC transporter [K23228]
WK25_08045: cobalamin/Fe3+-siderophore ABC transporter ATP-binding protein [K10829; EC 7.2.2.16]
WK25_04105: sugar ABC transporter permease [K09690]
WK25_04110: ABC transporter ATP-binding protein [K09691; EC 7.5.2.14]
WK25_07860: nodulation protein NodJ [K09694]
WK25_07865: nodulation factor ABC transporter ATP-binding protein NodI [K09695]
WK25_10235: cell division protein FtsX [K09808]
WK25_10230: lipoprotein ABC transporter ATP-binding protein [K09810; EC 7.6.2.-]
WK25_11975: LPS export ABC transporter permease LptF [K07091]
WK25_11980: LPS export ABC transporter permease LptG [K11720]
WK25_13450: LPS export ABC transporter ATP-binding protein [K06861; EC 7.5.2.5]
WK25_11270: lipid A export permease/ATP-binding protein MsbA [K11085; EC 7.5.2.6]
WK25_14730: ABC transporter [K13409]
WK25_13150: metal ABC transporter permease [K24821]
WK25_18380: multidrug ABC transporter ATP-binding protein [K18893]
WK25_08065: peptide ABC transporter ATP-binding protein [K06160]
WK25_00660: ABC transporter ATP-binding protein [K02471]

## Compounds on the reference map, across all species
Orthophosphate; L-Glutamate; D-Glucose; Heme; Manganese; Glycine; Zinc cation; L-Alanine; L-Lysine; L-Aspartate; Glutathione; Sulfate; L-Arginine; L-Glutamine; L-Serine; Copper; L-Ornithine; L-Phenylalanine; Urea; Nitrite; Sucrose; sn-Glycerol 3-phosphate; D-Fructose; Oligopeptide; Dipeptide; Choline; Glycerol; Biotin; D-Ribose; L-Leucine; Putrescine; L-Histidine; myo-Inositol; N-Acetyl-D-glucosamine; L-Proline; L-Amino acid; D-Mannose; Cobalt ion; D-Xylose; L-Valine; Cellobiose; L-Threonine; Maltose; Adenosine; Lactose; Nitrate; Taurine; Riboflavin; L-Arabinose; HCO3-; Nickel; Inosine; Uridine; Spermidine; Thiosulfate; Deoxyguanosine; D-Galacturonate; Lipopolysaccharide; Thiamine; Xylitol; Guanosine; Mannitol; L-Isoleucine; 5-Aminolevulinate; Pectate; Cytidine; Carnitine; L-Cystine; Raffinose; Erythritol; Deoxyuridine; Deoxyadenosine; Betaine; D-Sorbitol; D-Methionine; Phospholipid; Deoxycytidine; Choline sulfate; Cyclomaltodextrin; alpha,alpha-Trehalose; Orthophosphoric monoester; Hydroxyproline; Inositol 1-phosphate; 4-Trimethylammoniobutanoate; 4-Amino-5-hydroxymethyl-2-methylpyrimidine; Sodium cation; Cyanate; D-Allose; Phthalate; Xylobiose; Bacitracin; Chitobiose; Nopaline; D-Rhamnose; Xanthosine; Lipoprotein; Maltotriose; Maltodextrin; Oleandomycin; Isomaltotriose; Digalacturonate; 2-Aminoethylphosphonate; Galactose oligosaccharide; Methyl beta-D-galactoside; (E)-4-(Trimethylammonio)but-2-enoate; Octopine; Ciprofloxacin; Melibiose; Deoxyinosine; Vitamin B12; Fe(III)hydroxamate; Fe(III)dicitrate; Fe-enterobactin; Molybdate; Norfloxacin; Capsular polysaccharide; Lipo-oligosaccharide; Teichoic acid; Hemine; Sparfloxacin; Moxifloxacin; Polymyxin B; Colistin sulfate; Fe2+; Fe3+; Alkanesulfonate; Coelichelin; AI-2; Mannopine; Nickel(2+); N-Formyl-4-amino-5-aminomethyl-2-methylpyrimidine; alpha-1,5-L-Arabinobiose; alpha-1,5-L-Arabinotriose; alpha-1,5-L-Arabinotetraose; Aldotetraouronic acid; Tungstate; D-Galactofuranose; S-Methyl-L-cysteine; Maltotetraose
